Tetrahydrofolate biosynthesis in Melghiribacillus thermohalophilus

Class: Cofactor biosynthesis. Proteins placed by automatic annotation (unreviewed entries).

Sub-pathway: 2-amino-4-hydroxy-6-hydroxymethyl-7,8-dihydropteridine diphosphate from 7,8-dihydroneopterin triphosphate
Step 3 of 4: dihydroneopterin aldolase (EC 4.1.2.25). Genes: EDD68_12348 (A0A4R3MQT7)
  7,8-dihydroneopterin = 6-hydroxymethyl-7,8-dihydropterin + glycolaldehyde [RHEA:10540]
Step 4 of 4: 2-amino-4-hydroxy-6-hydroxymethyldihydropteridine diphosphokinase (EC 2.7.6.3). Genes: EDD68_12349 (A0A4R3MRM8)
  6-hydroxymethyl-7,8-dihydropterin + ATP = (7,8-dihydropterin-6-yl)methyl diphosphate + AMP + H(+) [RHEA:11412]

Sub-pathway: 7,8-dihydrofolate from 2-amino-4-hydroxy-6-hydroxymethyl-7,8-dihydropteridine diphosphate and 4-aminobenzoate
Step 1 of 2: dihydropteroate synthase (EC 2.5.1.15). Genes: EDD68_12347 (A0A4R3MV39)
  (7,8-dihydropterin-6-yl)methyl diphosphate + 4-aminobenzoate = 7,8-dihydropteroate + diphosphate [RHEA:19949]

Sub-pathway: 5,6,7,8-tetrahydrofolate from 7,8-dihydrofolate
Step 1 of 1: dihydrofolate reductase (EC 1.5.1.3). Genes: EDD68_10365 (A0A4R3NE75)
  (6S)-5,6,7,8-tetrahydrofolate + NADP(+) = 7,8-dihydrofolate + NADPH + H(+) [RHEA:15009]
